MapMan bin: Protein biosynthesis > ribosome biogenesis > rRNA biosynthesis
Species: Digitaria exilis
Database: MapMan bin assignment (PLAZA 5.0)
Identifier: 17.1.1
Parent bin: Protein biosynthesis > ribosome biogenesis
Child terms with annotated genes: Protein biosynthesis > ribosome biogenesis > rRNA biosynthesis > rRNA transcription (8); Protein biosynthesis > ribosome biogenesis > rRNA biosynthesis > post-transcriptional rRNA modification (22); Protein biosynthesis > ribosome biogenesis > rRNA biosynthesis > rRNA processing factor (APUM23) (4); Protein biosynthesis > ribosome biogenesis > rRNA biosynthesis > rRNA processing factor (IRP1) (4); Protein biosynthesis > ribosome biogenesis > rRNA biosynthesis > RNA helicase (ROK1) (2); Protein biosynthesis > ribosome biogenesis > rRNA biosynthesis > RNA endonuclease (FCF1) (2); Protein biosynthesis > ribosome biogenesis > rRNA biosynthesis > ITS1 rRNA removal (6); Protein biosynthesis > ribosome biogenesis > rRNA biosynthesis > ITS2 rRNA removal (5)

Protein biosynthesis > ribosome biogenesis > rRNA biosynthesis > rRNA transcription (8):
- Dexi6B01G0006040
- Dexi6A01G0006570
- Dexi9A01G0021060
- Dexi2B01G0001150
- Dexi2B01G0018260
- Dexi2A01G0001220
- Dexi2A01G0019470
- Dexi9B01G0020590

Protein biosynthesis > ribosome biogenesis > rRNA biosynthesis > post-transcriptional rRNA modification (22):
Dexi1A01G0001960, Dexi1A01G0006150, Dexi1A01G0030500, Dexi1B01G0029420, Dexi2A01G0027850, Dexi2A01G0035970, Dexi2B01G0034650, Dexi3A01G0019620, Dexi3B01G0020140, Dexi5A01G0011450, Dexi5A01G0030390, Dexi5B01G0011750, Dexi5B01G0030700, Dexi8A01G0013250, Dexi8B01G0011980, Dexi9A01G0012410, Dexi9A01G0035700, Dexi9A01G0035790, Dexi9A01G0041610, Dexi9B01G0034360, Dexi9B01G0034450, Dexi9B01G0040790

Protein biosynthesis > ribosome biogenesis > rRNA biosynthesis > rRNA processing factor (APUM23) (4):
- Dexi1B01G0026310
- DexiUA01G0009120
- DexiUA01G0022270
- DexiUA01G0027640

Protein biosynthesis > ribosome biogenesis > rRNA biosynthesis > rRNA processing factor (IRP1) (4):
Dexi7B01G0004810, Dexi7A01G0009120, Dexi6A01G0019120, Dexi7A01G0003900

Protein biosynthesis > ribosome biogenesis > rRNA biosynthesis > RNA helicase (ROK1) (2):
- Dexi2B01G0034050
- Dexi2A01G0035300

Protein biosynthesis > ribosome biogenesis > rRNA biosynthesis > RNA endonuclease (FCF1) (2):
- Dexi4A01G0004240
- Dexi4B01G0006660

Protein biosynthesis > ribosome biogenesis > rRNA biosynthesis > ITS1 rRNA removal (6):
Dexi1A01G0019000, Dexi1B01G0017610, Dexi3B01G0006630, Dexi3A01G0006660, Dexi1A01G0001100, Dexi1B01G0001020

Protein biosynthesis > ribosome biogenesis > rRNA biosynthesis > ITS2 rRNA removal (5):
Dexi5B01G0016250, Dexi5A01G0003850, Dexi9B01G0001910, Dexi5A01G0030120, Dexi9A01G0002190
